Pathway: Streptomycin biosynthesis - Helicobacter heilmannii
KEGG pathway hhm00521
Organism: Helicobacter heilmannii (Prokaryotes > Bacteria > Campylobacterota > Helicobacter)
Genes are placed on KEGG's reference pathway by orthology. The organism may not use every step.
Class: Metabolism > Biosynthesis of other secondary metabolites

Reactions
D-Glucose 1-phosphate <=> D-Glucose 6-phosphate (R08639, EC 5.4.2.2). Catalysed by phosphomannomutase / phosphoglucomutase: BN341_790.
D-Glucose => D-Glucose 6-phosphate. ATP + D-Glucose <=> ADP + D-Glucose 6-phosphate (R00299, EC 2.7.1.2). Catalysed by glucokinase: BN341_19370, BN341_19400.
